One subsystem of EMBL GEMs Roseovarius aestuarii CECT 7745, a genome-scale metabolic model of Roseovarius aestuarii CECT 7745: 18 reactions and 6 genes.
The model file names no subsystems; reactions are grouped by the subsystem or pathway that their identifiers have in BiGG, VMH, KEGG or MetaCyc, so a group may be only a fragment of its pathway.

- 3-Methylbutanoic acid [extracellular space] <-> 3-Methylbutanoic acid [periplasm]. 3-methylbutanoic acid transport via diffusion (extracellular to periplasm), encoded by WP_085798636.1 or WP_085799551.1.
- 4-Hydroxybenzaldehyde [extracellular space] <-> 4-Hydroxybenzaldehyde [periplasm]. 4-hydroxybenzaldehyde transport via diffusion (extracellular to periplasm), encoded by WP_085798636.1 or WP_085799551.1.
- Butanol [extracellular space] <-> Butanol [periplasm]. Butanol transport via diffusion (extracellular to periplasm), encoded by WP_085798636.1 or WP_085799551.1.
- Benzyl alcohol [periplasm] <-> Benzyl alcohol [extracellular space]. Benzyl alcohol transport via diffusion (extraorganism to periplasm), encoded by WP_085798636.1 or WP_085799551.1.
- Benzoate [extracellular space] <-> Benzoate [periplasm]. Benzoate transport via diffusion (extracellular to periplasm), encoded by WP_085798636.1 or WP_085799551.1.
- Fe-enterobactin [extracellular space] + H+ [periplasm] -> H+ [cytosol] + Fe-enterobactin [periplasm]. Fe-enterobactin transport via ton system (extracellular), no gene assigned.
- Guanine [extracellular space] <-> Guanine [periplasm]. Guanine transport via diffusion (extracellular to periplasm), encoded by WP_085798636.1 or WP_085799551.1.
- 4-Hydroxyphenylacetate [extracellular space] <-> 4-Hydroxyphenylacetate [periplasm]. 4-hydroxyphenylacetate transport via diffusion (extracellular to periplasm), no gene assigned.
- Isobutyrate [extracellular space] <-> Isobutyrate [periplasm]. Isobutyrate transport via diffusion (extracellular to periplasm), encoded by WP_085798636.1 or WP_085799551.1.
- KDO(2)-lipid IV(A) [periplasm] -> KDO(2)-lipid IV(A) [extracellular space]. KDO(2)-lipid IV A transport via vector (periplasm to extracellular), no gene assigned.
- Oxalate [extracellular space] <-> Oxalate [periplasm]. Oxalate:Formate antiporter (extracellular to periplasm), encoded by WP_085798636.1 or WP_085799551.1.
- H+ [periplasm] + Salmochelin-S4-Fe-III [extracellular space] -> H+ [cytosol] + Salmochelin-S4-Fe-III [periplasm]. Salmochelin S4 Fe III transport via ton system extracellular, no gene assigned.
- Toluene [extracellular space] <-> Toluene [periplasm]. Toluene  outer membrane porin transport, encoded by WP_085798636.1 or WP_085799551.1.
- Vanillate [extracellular space] <-> Vanillate [periplasm]. Vanillate transport via diffusion  extracellular to periplasm, no gene assigned.
- Novobiocin [extracellular space] <-> Novobiocin [periplasm]. Novobiocin transport via diffusion (extracellular to periplasm), spontaneous (no gene).
- H+ [periplasm] + Novobiocin [periplasm] -> H+ [cytosol] + Novobiocin [extracellular space]. Novobiocin transport via TolC system, encoded by (WP_085798600.1 and WP_085798673.1 and WP_085801368.1) or (WP_085798673.1 and WP_085798801.1 and WP_085801368.1).
- Rifampin [extracellular space] <-> Rifampin [periplasm]. Rifampin transport via diffusion (extracellular to periplasm), spontaneous (no gene).
- H+ [periplasm] + Rifampin [periplasm] -> H+ [cytosol] + Rifampin [extracellular space]. Rifampin transport via TolC system, encoded by (WP_085798600.1 and WP_085798673.1 and WP_085801368.1) or (WP_085798673.1 and WP_085798801.1 and WP_085801368.1).

Subsystem: Transport, Outer Membrane